L-proline biosynthesis in Halobellus ruber

Class: Amino-acid biosynthesis. Proteins placed by automatic annotation (unreviewed entries).

Sub-pathway: L-glutamate 5-semialdehyde from L-glutamate
Step 1 of 2: glutamate 5-kinase (EC 2.7.2.11). Genes: proB (H5V44_10520, A0A7J9SJJ6)
  L-glutamate + ATP = L-glutamyl 5-phosphate + ADP [RHEA:14877]
Step 2 of 2: glutamate-5-semialdehyde dehydrogenase (EC 1.2.1.41). Genes: proA (H5V44_10515, A0A7J9SNG3)
  L-glutamate 5-semialdehyde + phosphate + NADP(+) = L-glutamyl 5-phosphate + NADPH + H(+) [RHEA:19541]

Sub-pathway: L-proline from L-glutamate 5-semialdehyde
Step 1 of 1: pyrroline-5-carboxylate reductase (EC 1.5.1.2). Genes: proC (H5V44_10525, A0A7J9SK02)
  L-proline + NAD(+) = (S)-1-pyrroline-5-carboxylate + NADH + 2 H(+) [RHEA:14105]
  L-proline + NADP(+) = (S)-1-pyrroline-5-carboxylate + NADPH + 2 H(+) [RHEA:14109]
